Adenosylcobalamin biosynthesis in Litorilituus lipolyticus

Class: Cofactor biosynthesis. Proteins placed by automatic annotation (unreviewed entries).

Sub-pathway: adenosylcobalamin from cob(II)yrinate a,c-diamide
Step 2 of 7: corrinoid adenosyltransferase (EC 2.5.1.17). Genes: cobO (EPA86_09130, A0A502KX77)
  2 cob(II)yrinate a,c diamide + reduced [electron-transfer flavoprotein] + 2 ATP = 2 adenosylcob(III)yrinate a,c-diamide + 2 triphosphate + oxidized [electron-transfer flavoprotein] + 3 H(+) [RHEA:11528]
  2 cob(II)alamin + reduced [electron-transfer flavoprotein] + 2 ATP = 2 adenosylcob(III)alamin + 2 triphosphate + oxidized [electron-transfer flavoprotein] + 3 H(+) [RHEA:28671]
Step 5 of 7: adenosylcobinamide-phosphate guanylyltransferase (EC 2.7.7.62); adenosylcobinamide kinase (EC 2.7.1.156). Genes: EPA86_09165 (A0A502KVE5)
  adenosylcob(III)inamide phosphate + GTP + H(+) = adenosylcob(III)inamide-GDP + diphosphate [RHEA:22712]
  adenosylcob(III)inamide + ATP = adenosylcob(III)inamide phosphate + ADP + H(+) [RHEA:15769]
  adenosylcob(III)inamide + GTP = adenosylcob(III)inamide phosphate + GDP + H(+) [RHEA:15765]
Step 7 of 7: adenosylcobinamide-GDP ribazoletransferase (EC 2.7.8.26). Genes: cobS (EPA86_09170, A0A502L0C8)
  alpha-ribazole 5'-phosphate + adenosylcob(III)inamide-GDP = adenosylcob(III)alamin 5'-phosphate + GMP + H(+) [RHEA:23560]
  alpha-ribazole + adenosylcob(III)inamide-GDP = adenosylcob(III)alamin + GMP + H(+) [RHEA:16049]

Not placed at a step:
Member: threonine-phosphate decarboxylase (EC 4.1.1.81). Genes: EPA86_09145 (A0A502KW57)
  O-phospho-L-threonine + H(+) = (R)-1-aminopropan-2-yl phosphate + CO2 [RHEA:11492]
Other members. Genes: cobQ (EPA86_09160, A0A502KYX7), cobD (EPA86_09140, A0A502KZY9), EPA86_04810 (A0A502L294)
